A KEGG organism pathway
Organism: Caldisphaera lagunensis (Prokaryotes > Archaea > Thermoproteota > Caldisphaera)
Derived from the reference map by orthology, which does not show that the pathway is active here.

Reactions
- Nicotinate D-ribonucleotide <=> Deamino-NAD+. ATP + Nicotinate D-ribonucleotide <=> Diphosphate + Deamino-NAD+ (R03005, EC 2.7.7.1). Catalysed by nicotinamide-nucleotide adenylyltransferase: Calag_1459, Calag_1272.
- Deamino-NAD+ => NAD+. ATP + Deamino-NAD+ + Ammonia <=> AMP + Diphosphate + NAD+ (R00189, EC 6.3.1.5). Catalysed by NAD+ synthase: Calag_1331.
- Nicotinate D-ribonucleotide <=> Nicotinate. Nicotinate D-ribonucleotide + Diphosphate + ADP + Orthophosphate <=> Nicotinate + 5-Phospho-alpha-D-ribose 1-diphosphate + ATP + H2O + H+ (R01724, EC 6.3.4.21). Catalysed by nicotinate phosphoribosyltransferase: Calag_0412.
- Nicotinate D-ribonucleotide => Nicotinate D-ribonucleoside. Nicotinate D-ribonucleotide + H2O <=> Nicotinate D-ribonucleoside + Orthophosphate (R03346, EC 3.1.3.5). Catalysed by 5'/3'-nucleotidase: Calag_1148.
- Nicotinamide D-ribonucleotide <=> NAD+. ATP + Nicotinamide D-ribonucleotide <=> Diphosphate + NAD+ (R00137, EC 2.7.7.1). Catalysed by nicotinamide-nucleotide adenylyltransferase: Calag_1459, Calag_1272.
- NAD+ => NADP+. ATP + NAD+ <=> ADP + NADP+ (R00104, EC 2.7.1.23). Catalysed by NAD+ kinase: Calag_1402.
- NAD+ => Nicotinamide. NAD+ + Histone N6-acetyl-L-lysine + H2O <=> Nicotinamide + Histone-L-lysine + O-Acetyl-ADP-ribose + H+ (R10633, EC 2.3.1.286). Catalysed by NAD-dependent protein deacetylase/lipoamidase: Calag_1086.
- NAD+ => Nicotinamide. NAD+ + Protein N6-acetyl-L-lysine + H2O <=> Nicotinamide + Protein lysine + O-Acetyl-ADP-ribose + H+ (R10634, EC 2.3.1.286). Catalysed by NAD-dependent protein deacetylase/lipoamidase: Calag_1086.
- Nicotinamide D-ribonucleotide => Nicotinamide-beta-riboside. Nicotinamide D-ribonucleotide + H2O <=> Nicotinamide-beta-riboside + Orthophosphate (R02323, EC 3.1.3.5). Catalysed by 5'/3'-nucleotidase: Calag_1148.

Name of this pathway: Nicotinate and nicotinamide metabolism - Caldisphaera lagunensis
KEGG pathway clg00760
Class: Metabolism > Metabolism of cofactors and vitamins
